Organism: Aquilegia coerulea
Source: AcoeruleaCyc enzyme list, placed on PMN pathways by enzyme name (computationally predicted pathway/genome database)

Reaction steps:
1. GMP + H2O => guanosine + phosphate (EC 3.1.3.5)
   no enzyme is linked to this step in the database
2. guanosine + H2O => D-ribofuranose + guanine (EC 3.2.2.1)
   no enzyme is linked to this step in the database
3. H+ + H2O + guanine => xanthine + ammonium (EC 3.5.4.3)
   enzyme: guanine deaminase, encoded by Aqcoe5G223500, Aqcoe2G245700
4. xanthine + NAD+ + H2O <=> urate + NADH + H+ (EC 1.17.1.4)
   enzyme: xanthine:NAD+ oxidoreductase, encoded by Aqcoe1G030500
5. H+ + H2O + guanosine => ammonium + xanthosine (EC 3.5.4.15)
   no enzyme is linked to this step in the database
   follows step 1
6. xanthosine + H2O => D-ribofuranose + xanthine (EC 3.2.2.1)
   no enzyme is linked to this step in the database
7. H+ + AMP + H2O => IMP + ammonium (EC 3.5.4.17, 3.5.4.6)
   enzyme: AMP deaminase, encoded by Aqcoe2G089500, Aqcoe3G322700, Aqcoe1G414300
8. IMP + H2O + NAD+ <=> XMP + NADH + H+ (EC 1.1.1.205)
   enzyme: inosine 5'-monophosphate dehydrogenase, encoded by Aqcoe2G026200
9. XMP + H2O => xanthosine + phosphate (EC 3.1.3.5)
   no enzyme is linked to this step in the database
10. IMP + H2O => inosine + phosphate (EC 3.1.3.99, 3.1.3.5)
   no enzyme is linked to this step in the database
   follows step 7
11. inosine + H2O => D-ribofuranose + hypoxanthine (EC 3.2.2.2)
   enzyme: inosine nucleosidase, encoded by Aqcoe1G449800, Aqcoe2G438900, Aqcoe2G320600
12. hypoxanthine + NAD+ + H2O => xanthine + NADH + H+ (EC 1.17.1.4)
   enzyme: hypoxanthine hydroxylase, encoded by Aqcoe1G030500

Genes (10): Aqcoe5G223500, Aqcoe2G245700, Aqcoe1G030500, Aqcoe2G089500, Aqcoe3G322700, Aqcoe1G414300, Aqcoe2G026200, Aqcoe1G449800, Aqcoe2G438900, Aqcoe2G320600

This is the pathway purine nucleotides degradation I (plants)

Identifier: PWY-5044
Synonyms: purine nucleotide catabolism (aerobic)
Pathway class: Purine Nucleotide Degradation
Sub-pathways: superpathway of guanosine nucleotides degradation (plants); adenosine nucleotides degradation I
Linked pathways: urate -> urate conversion to allantoin I
Evidence in the reference record: curator inference

Summary (from the reference record of this pathway):
In most plants, purine nucleotides are completely degraded to CO2 and ammonia via the ureides (S)-(+)-allantoin and allantoate. This degradation proceeds via the intermediates xanthine and urate. The initial step of AMP degradation is the conversion of AMP to IMP, which is converted to xanthine in two alternative routes, via xanthosine or hypoxanthine. The initial step of GMP degradation is the conversion of GMP to guanosine, which is also degraded to xanthine in two ways, via guanine or xanthosine. Studies in tea leaves and cultured Catharanthus roseus cells showed that guanosine deaminase activity was much higher than that of guanine deaminase. It indicates the degradation pathway of GMP via xanthosine is likely to be the major route. Xanthine is then converted to urate by xanthine dehydrogenase [PMID 14726515]. The product of this pathway, urate, is converted to to (S)-(+)-allantoin as described in urate degradation to allantoin I. The plant pathway is very similar to that found in mammals. However, mammals do not have the enzyme guanosine deaminase (EC 3.5.4.15) [PMID 14725335] (see purine nucleotides degradation II (aerobic)).
